LPS lipid A biosynthesis in Nocardia stercoris

Class: Bacterial outer membrane biogenesis. Proteins placed by automatic annotation (unreviewed entries).

Member: UDP-N-acetylglucosamine diphosphorylase (EC 2.7.7.23); glucosamine-1-phosphate N-acetyltransferase (EC 2.3.1.157). Genes: glmU (EBN03_00375, A0A3M2LBE9)
  N-acetyl-alpha-D-glucosamine 1-phosphate + UTP + H(+) = UDP-N-acetyl-alpha-D-glucosamine + diphosphate [RHEA:13509]
  alpha-D-glucosamine 1-phosphate + acetyl-CoA = N-acetyl-alpha-D-glucosamine 1-phosphate + CoA + H(+) [RHEA:13725]
